Vesicle trafficking > post-Golgi trafficking > coat protein recruiting > ARF-GTPase guanyl-nucleotide exchange > ARF-GEF factor (BIG)
Punica granatum, MapMan bin assignment (PLAZA 5.0)

Identifier: 22.3.2.2.2
Parent bin: Vesicle trafficking > post-Golgi trafficking > coat protein recruiting > ARF-GTPase guanyl-nucleotide exchange

Genes assigned to this bin (3):
- PGR142G1496
- PGR142G3048
- PGR042G1274
